A KEGG organism pathway
Organism: Sphingobium phenoxybenzoativorans (Prokaryotes > Bacteria > Alphaproteobacteria > Sphingobium)
The steps and any description are KEGG's general ones. This genome's genes are matched to them by orthology.
Only part of this genome's gene assignments is listed here.

Reaction sequence 1 (genes listed for only part of it)
1. Tetrahydrofolate <=> 5,10-Methylenetetrahydrofolate. 5,10-Methylenetetrahydrofolate + Glycine + H2O <=> Tetrahydrofolate + L-Serine (R00945, EC 2.1.2.1). Catalysed by glycine hydroxymethyltransferase: KFK14_13310.
2. 5,10-Methylenetetrahydrofolate <=> 5,10-Methenyltetrahydrofolate. 5,10-Methylenetetrahydrofolate + NADP+ <=> 5,10-Methenyltetrahydrofolate + NADPH (R01220, EC 1.5.1.5). Catalysed by methylenetetrahydrofolate dehydrogenase (NADP+) / methenyltetrahydrofolate cyclohydrolase: folD (KFK14_19820).
3. 5,10-Methenyltetrahydrofolate <=> 10-Formyltetrahydrofolate. 5,10-Methenyltetrahydrofolate + H2O <=> 10-Formyltetrahydrofolate + H+ (R01655, EC 3.5.4.9). Catalysed by methylenetetrahydrofolate dehydrogenase (NADP+) / methenyltetrahydrofolate cyclohydrolase: folD.
4. 10-Formyltetrahydrofolate <=> Tetrahydrofolate. Reaction R00943.

Reaction sequence 2 (genes listed for only part of it)
1. L-Methionine => S-Adenosyl-L-methionine. Orthophosphate + Diphosphate + S-Adenosyl-L-methionine <=> ATP + L-Methionine + H2O (R00177, EC 2.5.1.6). Catalysed by S-adenosylmethionine synthetase: metK (KFK14_04305).
2. S-Adenosyl-L-methionine => S-Adenosyl-L-homocysteine. S-Adenosyl-L-methionine + DNA cytosine <=> S-Adenosyl-L-homocysteine + 5-Methylcytosine in DNA (R04858, EC 2.1.1.37). Catalysed by DNA (cytosine-5)-methyltransferase 1: KFK14_21335.
3. S-Adenosyl-L-homocysteine => L-Homocysteine. S-Adenosyl-L-homocysteine + H2O <=> Adenosine + L-Homocysteine (R00192, EC 3.13.2.1). Catalysed by adenosylhomocysteinase: KFK14_11650.
4. L-Serine + L-Homocysteine => L-Cystathionine. Reaction R01290.

Further reactions
- Betaine aldehyde => Betaine. Betaine aldehyde + NAD+ + H2O <=> Betaine + NADH + 2 H+ (R02565, EC 1.2.1.8). Catalysed by betaine-aldehyde dehydrogenase: KFK14_10830.
- Betaine aldehyde => Betaine. Betaine aldehyde + NADP+ + H2O <=> Betaine + NADPH + 2 H+ (R02566, EC 1.2.1.8). Catalysed by betaine-aldehyde dehydrogenase: KFK14_10830.
- 5-Methyltetrahydrofolate <=> Tetrahydrofolate. 5-Methyltetrahydrofolate + L-Homocysteine <=> Tetrahydrofolate + L-Methionine (R00946, EC 2.1.1.13). Catalysed by 5-methyltetrahydrofolate--homocysteine methyltransferase: KFK14_03625, metH (KFK14_03630).
- Tetrahydrofolate <=> 5,10-Methylenetetrahydrofolate. [Protein]-S8-aminomethyldihydrolipoyllysine + Tetrahydrofolate <=> Dihydrolipoylprotein + 5,10-Methylenetetrahydrofolate + Ammonia (R04125, EC 2.1.2.10). Catalysed by glycine cleavage system T protein (aminomethyltransferase): gcvT (KFK14_15475).
- 5,10-Methylenetetrahydrofolate <=> Dihydrofolate. dUMP + 5,10-Methylenetetrahydrofolate <=> Dihydrofolate + dTMP (R02101, EC 2.1.1.45). Catalysed by thymidylate synthase: thyA (KFK14_12675).
- Dihydrofolate <=> Tetrahydrofolate. Tetrahydrofolate + NAD+ <=> Dihydrofolate + NADH + H+ (R00936, EC 1.5.1.3). Catalysed by dihydrofolate reductase: KFK14_06620.
- Dihydrofolate <=> Tetrahydrofolate. Tetrahydrofolate + NADP+ <=> Dihydrofolate + NADPH + H+ (R00939, EC 1.5.1.3). Catalysed by dihydrofolate reductase: KFK14_06620.
- 5,10-Methylenetetrahydrofolate => 5-Methyltetrahydrofolate. 5-Methyltetrahydrofolate + NAD+ <=> 5,10-Methylenetetrahydrofolate + NADH + H+ (R07168, EC 1.5.1.54). Catalysed by methylenetetrahydrofolate reductase (NADH): metF (KFK14_03620).
- 5,10-Methenyltetrahydrofolate => Folinic acid. Folinic acid <=> 5,10-Methenyltetrahydrofolate + H2O (R02300, EC 2.1.2.10). Catalysed by glycine cleavage system T protein (aminomethyltransferase): gcvT.
- Folinic acid => 5,10-Methenyltetrahydrofolate. ATP + Folinic acid + H+ <=> ADP + Orthophosphate + 5,10-Methenyltetrahydrofolate (R02301, EC 6.3.3.2). Catalysed by 5-formyltetrahydrofolate cyclo-ligase: KFK14_12600.
- 5,10-Methenyltetrahydrofolate => Tetrahydrofolate. 5'-Phosphoribosylglycinamide + 5,10-Methenyltetrahydrofolate + H2O <=> 5'-Phosphoribosyl-N-formylglycinamide + Tetrahydrofolate (R04326, EC 2.1.2.2). Catalysed by phosphoribosylglycinamide formyltransferase 1: KFK14_08700.
- 10-Formyltetrahydrofolate => Tetrahydrofolate. 10-Formyltetrahydrofolate + H2O <=> Formate + Tetrahydrofolate (R00944, EC 3.5.1.10). Catalysed by formyltetrahydrofolate deformylase: purU (KFK14_16980).
- 10-Formyltetrahydrofolate <=> Tetrahydrofolate. 10-Formyltetrahydrofolate + 5'-Phosphoribosylglycinamide <=> Tetrahydrofolate + 5'-Phosphoribosyl-N-formylglycinamide (R04325, EC 2.1.2.2). Catalysed by phosphoribosylglycinamide formyltransferase 1: KFK14_08700.
- 10-Formyltetrahydrofolate <=> Tetrahydrofolate. 10-Formyltetrahydrofolate + 1-(5'-Phosphoribosyl)-5-amino-4-imidazolecarboxamide <=> Tetrahydrofolate + 1-(5'-Phosphoribosyl)-5-formamido-4-imidazolecarboxamide (R04560, EC 2.1.2.3). Catalysed by phosphoribosylaminoimidazolecarboxamide formyltransferase / IMP cyclohydrolase: purH (KFK14_01360).
- Folate => Tetrahydrofolate. Tetrahydrofolate + 2 NAD+ <=> Folate + 2 NADH + 2 H+ (R00937, EC 1.5.1.3). Catalysed by dihydrofolate reductase: KFK14_06620.
- Folate => Tetrahydrofolate. Tetrahydrofolate + 2 NADP+ <=> Folate + 2 NADPH + 2 H+ (R00940, EC 1.5.1.3). Catalysed by dihydrofolate reductase: KFK14_06620.
- Folate <=> Dihydrofolate. Dihydrofolate + NAD+ <=> Folate + NADH + H+ (R02235, EC 1.5.1.3). Catalysed by dihydrofolate reductase: KFK14_06620.
- Folate <=> Dihydrofolate. Dihydrofolate + NADP+ <=> Folate + NADPH + H+ (R02236, EC 1.5.1.3). Catalysed by dihydrofolate reductase: KFK14_06620.

Other genes on the map
- gcvPA (KFK14_15465): aminomethyl-transferring glycine dehydrogenase subunit GcvPA [K00282; EC 1.4.4.2]
- gcvPB (KFK14_15460): aminomethyl-transferring glycine dehydrogenase subunit GcvPB [K00283; EC 1.4.4.2]
- lpdA (KFK14_01865): dihydrolipoyl dehydrogenase [K00382; EC 1.8.1.4]
- lpdA (KFK14_07190): dihydrolipoyl dehydrogenase [K00382; EC 1.8.1.4]
- lpdA (KFK14_12240): dihydrolipoyl dehydrogenase [K00382; EC 1.8.1.4]
- gcvH (KFK14_15470): glycine cleavage system H protein [K02437]

This pathway is One carbon pool by folate - Sphingobium phenoxybenzoativorans.
KEGG pathway spph00670
Class: Metabolism > Metabolism of cofactors and vitamins

Modules complete in this genome
- Tetrahydrofolate biosynthesis, GTP => THF (M00126)
- Glycine cleavage system (M00621)
